Fatty acid biosynthesis - Pendulispora rubella
KEGG pathway prue00061
Organism: Pendulispora rubella (Prokaryotes > Bacteria > Myxococcota > Pendulispora)
The steps and any description are KEGG's general ones. This genome's genes are matched to them by orthology.
Class: Metabolism > Lipid metabolism

## Fatty acid biosynthesis, initiation (module M00082, complete in this genome)
1) Acetyl-CoA <=> Malonyl-CoA. ATP + Acetyl-CoA + HCO3- <=> ADP + Orthophosphate + Malonyl-CoA (R00742, EC 6.4.1.2). Catalysed by acetyl-CoA carboxylase, biotin carboxylase subunit: LVJ94_08310, accC (LVJ94_15485); acetyl-CoA carboxylase carboxyl transferase subunit alpha: LVJ94_16895; acetyl-CoA carboxylase carboxyl transferase subunit beta: accD (LVJ94_11355); acetyl-CoA carboxylase biotin carboxyl carrier protein: accB (LVJ94_15490), LVJ94_22100.
2) Malonyl-CoA => Malonyl-[acyl-carrier protein]. Malonyl-CoA + Acyl-carrier protein <=> CoA + Malonyl-[acyl-carrier protein] (R01626, EC 2.3.1.39). Catalysed by [acyl-carrier-protein] S-malonyltransferase: fabD (LVJ94_12760).
3) From the substrate of step 1: Acetyl-CoA => Acetyl-[acyl-carrier protein]. Reaction R01624. No gene is listed for this step.
4) Acetyl-[acyl-carrier protein] + Malonyl-[acyl-carrier protein] => Acetoacetyl-[acp]. Acetyl-[acyl-carrier protein] + Malonyl-[acyl-carrier protein] <=> Acetoacetyl-[acp] + CO2 + Acyl-carrier protein (R04355, EC 2.3.1.179, 2.3.1.41). Catalysed by 3-oxoacyl-[acyl-carrier-protein] synthase I: LVJ94_47795; 3-oxoacyl-[acyl-carrier-protein] synthase II: fabF (LVJ94_12745), LVJ94_12795, LVJ94_16310, LVJ94_16315, LVJ94_22270, fabF (LVJ94_27480), LVJ94_34335, LVJ94_34370, LVJ94_47805, LVJ94_47810, LVJ94_47815.
- Alternative to steps 3-4: Acetyl-CoA + Malonyl-[acyl-carrier protein] => Acetoacetyl-[acp]. Acetyl-CoA + Malonyl-[acyl-carrier protein] <=> Acetoacetyl-[acp] + CoA + CO2 (R10707, EC 2.3.1.180). Catalysed by 3-oxoacyl-[acyl-carrier-protein] synthase III: LVJ94_21020, LVJ94_21650, LVJ94_23605, LVJ94_33010, LVJ94_34345, LVJ94_34350, LVJ94_51235.

## Further reactions
- Acetoacetyl-[acp] <=> (3R)-3-Hydroxybutanoyl-[acyl-carrier protein]. (3R)-3-Hydroxybutanoyl-[acyl-carrier protein] + NADP+ <=> Acetoacetyl-[acp] + NADPH + H+ (R04533, EC 1.1.1.100). Catalysed by 3-oxoacyl-[acyl-carrier protein] reductase: LVJ94_01415, LVJ94_10310, LVJ94_11535, LVJ94_12755, LVJ94_13915, LVJ94_15060, LVJ94_22485, LVJ94_26905, LVJ94_30325, LVJ94_47785, LVJ94_47830, fabG (LVJ94_47835), LVJ94_50800, LVJ94_51295.
- But-2-enoyl-[acyl-carrier protein] <=> Butyryl-[acp]. Butyryl-[acp] + NAD+ <=> But-2-enoyl-[acyl-carrier protein] + NADH + H+ (R04429, EC 1.3.1.9). Catalysed by enoyl-[acyl-carrier protein] reductase I: LVJ94_38275.
- But-2-enoyl-[acyl-carrier protein] <=> Butyryl-[acp]. Butyryl-[acp] + NADP+ <=> But-2-enoyl-[acyl-carrier protein] + NADPH + H+ (R04430, EC 1.3.1.10, 1.3.1.104). Catalysed by enoyl-[acyl-carrier protein] reductase I: LVJ94_38275; enoyl-[acyl-carrier protein] reductase III: LVJ94_47840.
- Butyryl-[acp] + Malonyl-[acyl-carrier protein] => 3-Oxohexanoyl-[acp]. Butyryl-[acp] + Malonyl-[acyl-carrier protein] <=> 3-Oxohexanoyl-[acp] + CO2 + Acyl-carrier protein (R04952, EC 2.3.1.179, 2.3.1.41). Catalysed by 3-oxoacyl-[acyl-carrier-protein] synthase I: LVJ94_47795; 3-oxoacyl-[acyl-carrier-protein] synthase II: fabF, LVJ94_12795, LVJ94_16310, LVJ94_16315, LVJ94_22270, LVJ94_34335, LVJ94_34370, LVJ94_47805, LVJ94_47810, LVJ94_47815.
- 3-Oxohexanoyl-[acp] <=> (3R)-3-Hydroxyhexanoyl-[acyl-carrier protein]. (3R)-3-Hydroxyhexanoyl-[acyl-carrier protein] + NADP+ <=> 3-Oxohexanoyl-[acp] + NADPH + H+ (R04953, EC 1.1.1.100). Catalysed by 3-oxoacyl-[acyl-carrier protein] reductase: LVJ94_01415, LVJ94_10310, LVJ94_11535, LVJ94_12755, LVJ94_13915, LVJ94_15060, LVJ94_22485, LVJ94_26905, LVJ94_30325, LVJ94_47785, LVJ94_47830, fabG, LVJ94_50800, LVJ94_51295.
- trans-Hex-2-enoyl-[acp] <=> Hexanoyl-[acp]. Hexanoyl-[acp] + NAD+ <=> trans-Hex-2-enoyl-[acp] + NADH + H+ (R04955, EC 1.3.1.9). Catalysed by enoyl-[acyl-carrier protein] reductase I: LVJ94_38275.
- trans-Hex-2-enoyl-[acp] <=> Hexanoyl-[acp]. Hexanoyl-[acp] + NADP+ <=> trans-Hex-2-enoyl-[acp] + NADPH + H+ (R04956, EC 1.3.1.10, 1.3.1.104). Catalysed by enoyl-[acyl-carrier protein] reductase I: LVJ94_38275; enoyl-[acyl-carrier protein] reductase III: LVJ94_47840.
- Hexanoyl-[acp] + Malonyl-[acyl-carrier protein] => 3-Oxooctanoyl-[acp]. Hexanoyl-[acp] + Malonyl-[acyl-carrier protein] <=> 3-Oxooctanoyl-[acp] + CO2 + Acyl-carrier protein (R04957, EC 2.3.1.179, 2.3.1.41). Catalysed by 3-oxoacyl-[acyl-carrier-protein] synthase I: LVJ94_47795; 3-oxoacyl-[acyl-carrier-protein] synthase II: fabF, LVJ94_12795, LVJ94_16310, LVJ94_16315, LVJ94_22270, LVJ94_34335, LVJ94_34370, LVJ94_47805, LVJ94_47810, LVJ94_47815.
- 3-Oxooctanoyl-[acp] <=> (3R)-3-Hydroxyoctanoyl-[acyl-carrier protein]. (3R)-3-Hydroxyoctanoyl-[acyl-carrier protein] + NADP+ <=> 3-Oxooctanoyl-[acp] + NADPH + H+ (R04536, EC 1.1.1.100). Catalysed by 3-oxoacyl-[acyl-carrier protein] reductase: LVJ94_01415, LVJ94_10310, LVJ94_11535, LVJ94_12755, LVJ94_13915, LVJ94_15060, LVJ94_22485, LVJ94_26905, LVJ94_30325, LVJ94_47785, LVJ94_47830, fabG, LVJ94_50800, LVJ94_51295.
- trans-Oct-2-enoyl-[acp] <=> Octanoyl-[acp]. Octanoyl-[acp] + NAD+ <=> trans-Oct-2-enoyl-[acp] + NADH + H+ (R04958, EC 1.3.1.9). Catalysed by enoyl-[acyl-carrier protein] reductase I: LVJ94_38275.
- trans-Oct-2-enoyl-[acp] <=> Octanoyl-[acp]. Octanoyl-[acp] + NADP+ <=> trans-Oct-2-enoyl-[acp] + NADPH + H+ (R04959, EC 1.3.1.10, 1.3.1.104). Catalysed by enoyl-[acyl-carrier protein] reductase I: LVJ94_38275; enoyl-[acyl-carrier protein] reductase III: LVJ94_47840.
- Octanoyl-[acp] + Malonyl-[acyl-carrier protein] => 3-Oxodecanoyl-[acp]. Octanoyl-[acp] + Malonyl-[acyl-carrier protein] <=> 3-Oxodecanoyl-[acp] + CO2 + Acyl-carrier protein (R04960, EC 2.3.1.179, 2.3.1.41). Catalysed by 3-oxoacyl-[acyl-carrier-protein] synthase I: LVJ94_47795; 3-oxoacyl-[acyl-carrier-protein] synthase II: fabF, LVJ94_12795, LVJ94_16310, LVJ94_16315, LVJ94_22270, LVJ94_34335, LVJ94_34370, LVJ94_47805, LVJ94_47810, LVJ94_47815.
- 3-Oxodecanoyl-[acp] <=> (3R)-3-Hydroxydecanoyl-[acyl-carrier protein]. (3R)-3-Hydroxydecanoyl-[acyl-carrier protein] + NADP+ <=> 3-Oxodecanoyl-[acp] + NADPH (R04534, EC 1.1.1.100). Catalysed by 3-oxoacyl-[acyl-carrier protein] reductase: LVJ94_01415, LVJ94_10310, LVJ94_11535, LVJ94_12755, LVJ94_13915, LVJ94_15060, LVJ94_22485, LVJ94_26905, LVJ94_30325, LVJ94_47785, LVJ94_47830, fabG, LVJ94_50800, LVJ94_51295.
- trans-Dec-2-enoyl-[acp] <=> Decanoyl-[acp]. Decanoyl-[acp] + NAD+ <=> trans-Dec-2-enoyl-[acp] + NADH + H+ (R04961, EC 1.3.1.9). Catalysed by enoyl-[acyl-carrier protein] reductase I: LVJ94_38275.
- trans-Dec-2-enoyl-[acp] <=> Decanoyl-[acp]. Decanoyl-[acp] + NADP+ <=> trans-Dec-2-enoyl-[acp] + NADPH + H+ (R04962, EC 1.3.1.10, 1.3.1.104). Catalysed by enoyl-[acyl-carrier protein] reductase I: LVJ94_38275; enoyl-[acyl-carrier protein] reductase III: LVJ94_47840.
- Decanoyl-[acp] + Malonyl-[acyl-carrier protein] => 3-Oxododecanoyl-[acp]. Decanoyl-[acp] + Malonyl-[acyl-carrier protein] <=> 3-Oxododecanoyl-[acp] + CO2 + Acyl-carrier protein (R04963, EC 2.3.1.179, 2.3.1.41). Catalysed by 3-oxoacyl-[acyl-carrier-protein] synthase I: LVJ94_47795; 3-oxoacyl-[acyl-carrier-protein] synthase II: fabF, LVJ94_12795, LVJ94_16310, LVJ94_16315, LVJ94_22270, LVJ94_34335, LVJ94_34370, LVJ94_47805, LVJ94_47810, LVJ94_47815.
- 3-Oxododecanoyl-[acp] <=> (3R)-3-Hydroxydodecanoyl-[acyl-carrier protein]. (3R)-3-Hydroxydodecanoyl-[acyl-carrier protein] + NADP+ <=> 3-Oxododecanoyl-[acp] + NADPH + H+ (R04964, EC 1.1.1.100). Catalysed by 3-oxoacyl-[acyl-carrier protein] reductase: LVJ94_01415, LVJ94_10310, LVJ94_11535, LVJ94_12755, LVJ94_13915, LVJ94_15060, LVJ94_22485, LVJ94_26905, LVJ94_30325, LVJ94_47785, LVJ94_47830, fabG, LVJ94_50800, LVJ94_51295.
- trans-Dodec-2-enoyl-[acp] <=> Dodecanoyl-[acyl-carrier protein]. Dodecanoyl-[acyl-carrier protein] + NAD+ <=> trans-Dodec-2-enoyl-[acp] + NADH + H+ (R04724, EC 1.3.1.9). Catalysed by enoyl-[acyl-carrier protein] reductase I: LVJ94_38275.
- trans-Dodec-2-enoyl-[acp] <=> Dodecanoyl-[acyl-carrier protein]. Dodecanoyl-[acyl-carrier protein] + NADP+ <=> trans-Dodec-2-enoyl-[acp] + NADPH + H+ (R04725, EC 1.3.1.10, 1.3.1.104). Catalysed by enoyl-[acyl-carrier protein] reductase I: LVJ94_38275; enoyl-[acyl-carrier protein] reductase III: LVJ94_47840.
- Dodecanoyl-[acyl-carrier protein] + Malonyl-[acyl-carrier protein] => 3-Oxotetradecanoyl-[acp]. Dodecanoyl-[acyl-carrier protein] + Malonyl-[acyl-carrier protein] <=> 3-Oxotetradecanoyl-[acp] + CO2 + Acyl-carrier protein (R04726, EC 2.3.1.179, 2.3.1.41). Catalysed by 3-oxoacyl-[acyl-carrier-protein] synthase I: LVJ94_47795; 3-oxoacyl-[acyl-carrier-protein] synthase II: fabF, LVJ94_12795, LVJ94_16310, LVJ94_16315, LVJ94_22270, LVJ94_34335, LVJ94_34370, LVJ94_47805, LVJ94_47810, LVJ94_47815.
- 3-Oxotetradecanoyl-[acp] <=> (3R)-3-Hydroxytetradecanoyl-[acyl-carrier protein]. (3R)-3-Hydroxytetradecanoyl-[acyl-carrier protein] + NADP+ <=> 3-Oxotetradecanoyl-[acp] + NADPH + H+ (R04566, EC 1.1.1.100). Catalysed by 3-oxoacyl-[acyl-carrier protein] reductase: LVJ94_01415, LVJ94_10310, LVJ94_11535, LVJ94_12755, LVJ94_13915, LVJ94_15060, LVJ94_22485, LVJ94_26905, LVJ94_30325, LVJ94_47785, LVJ94_47830, fabG, LVJ94_50800, LVJ94_51295.
- trans-Tetradec-2-enoyl-[acp] <=> Tetradecanoyl-[acp]. Tetradecanoyl-[acp] + NAD+ <=> trans-Tetradec-2-enoyl-[acp] + NADH + H+ (R04966, EC 1.3.1.9). Catalysed by enoyl-[acyl-carrier protein] reductase I: LVJ94_38275.
- trans-Tetradec-2-enoyl-[acp] <=> Tetradecanoyl-[acp]. Tetradecanoyl-[acp] + NADP+ <=> trans-Tetradec-2-enoyl-[acp] + NADPH + H+ (R04967, EC 1.3.1.10, 1.3.1.104). Catalysed by enoyl-[acyl-carrier protein] reductase I: LVJ94_38275; enoyl-[acyl-carrier protein] reductase III: LVJ94_47840.
- Tetradecanoyl-[acp] + Malonyl-[acyl-carrier protein] => 3-Oxohexadecanoyl-[acp]. Tetradecanoyl-[acp] + Malonyl-[acyl-carrier protein] <=> 3-Oxohexadecanoyl-[acp] + CO2 + Acyl-carrier protein (R04968, EC 2.3.1.179, 2.3.1.41). Catalysed by 3-oxoacyl-[acyl-carrier-protein] synthase I: LVJ94_47795; 3-oxoacyl-[acyl-carrier-protein] synthase II: fabF, LVJ94_12795, LVJ94_16310, LVJ94_16315, LVJ94_22270, LVJ94_34335, LVJ94_34370, LVJ94_47805, LVJ94_47810, LVJ94_47815.
- 3-Oxohexadecanoyl-[acp] <=> (3R)-3-Hydroxypalmitoyl-[acyl-carrier protein]. (3R)-3-Hydroxypalmitoyl-[acyl-carrier protein] + NADP+ <=> 3-Oxohexadecanoyl-[acp] + NADPH + H+ (R04543, EC 1.1.1.100). Catalysed by 3-oxoacyl-[acyl-carrier protein] reductase: LVJ94_01415, LVJ94_10310, LVJ94_11535, LVJ94_12755, LVJ94_13915, LVJ94_15060, LVJ94_22485, LVJ94_26905, LVJ94_30325, LVJ94_47785, LVJ94_47830, fabG, LVJ94_50800, LVJ94_51295.
- trans-Hexadec-2-enoyl-[acp] <=> Hexadecanoyl-[acp]. Hexadecanoyl-[acp] + NAD+ <=> trans-Hexadec-2-enoyl-[acp] + NADH + H+ (R04969, EC 1.3.1.9). Catalysed by enoyl-[acyl-carrier protein] reductase I: LVJ94_38275.
- trans-Hexadec-2-enoyl-[acp] <=> Hexadecanoyl-[acp]. Hexadecanoyl-[acp] + NADP+ <=> trans-Hexadec-2-enoyl-[acp] + NADPH + H+ (R04970, EC 1.3.1.10, 1.3.1.104). Catalysed by enoyl-[acyl-carrier protein] reductase I: LVJ94_38275; enoyl-[acyl-carrier protein] reductase III: LVJ94_47840.
- Hexadecanoic acid => Palmitoyl-CoA. ATP + Hexadecanoic acid + CoA <=> AMP + Palmitoyl-CoA + Diphosphate (R01280, EC 6.2.1.3). Catalysed by long-chain-fatty-acid---CoA ligase: LVJ94_08425, LVJ94_13270, LVJ94_18620, LVJ94_25515, LVJ94_44700.
- Acyl-[acyl-carrier protein] + Malonyl-[acyl-carrier protein] => 3-Oxoacyl-[acyl-carrier protein]. Acyl-[acyl-carrier protein] + Malonyl-[acyl-carrier protein] <=> 3-Oxoacyl-[acyl-carrier protein] + CO2 + Acyl-carrier protein (R02768, EC 2.3.1.179, 2.3.1.41). Catalysed by 3-oxoacyl-[acyl-carrier-protein] synthase I: LVJ94_47795; 3-oxoacyl-[acyl-carrier-protein] synthase II: fabF, LVJ94_12795, LVJ94_16310, LVJ94_16315, LVJ94_22270, LVJ94_34335, LVJ94_34370, LVJ94_47805, LVJ94_47810, LVJ94_47815.
- 3-Oxoacyl-[acyl-carrier protein] <=> (3R)-3-Hydroxyacyl-[acyl-carrier protein]. (3R)-3-Hydroxyacyl-[acyl-carrier protein] + NADP+ <=> 3-Oxoacyl-[acyl-carrier protein] + NADPH + H+ (R02767, EC 1.1.1.100). Catalysed by 3-oxoacyl-[acyl-carrier protein] reductase: LVJ94_01415, LVJ94_10310, LVJ94_11535, LVJ94_12755, LVJ94_13915, LVJ94_15060, LVJ94_22485, LVJ94_26905, LVJ94_30325, LVJ94_47785, LVJ94_47830, fabG, LVJ94_50800, LVJ94_51295.
- trans-2,3-Dehydroacyl-[acyl-carrier protein] <=> Acyl-[acyl-carrier protein]. Acyl-[acyl-carrier protein] + NAD+ <=> trans-2,3-Dehydroacyl-[acyl-carrier protein] + NADH + H+ (R01403, EC 1.3.1.9). Catalysed by enoyl-[acyl-carrier protein] reductase I: LVJ94_38275.
- trans-2,3-Dehydroacyl-[acyl-carrier protein] <=> Acyl-[acyl-carrier protein]. Acyl-[acyl-carrier protein] + NADP+ <=> trans-2,3-Dehydroacyl-[acyl-carrier protein] + NADPH + H+ (R01404, EC 1.3.1.10, 1.3.1.104). Catalysed by enoyl-[acyl-carrier protein] reductase I: LVJ94_38275; enoyl-[acyl-carrier protein] reductase III: LVJ94_47840.
- Hexadecanoyl-[acp] + Malonyl-[acyl-carrier protein] => 3-Oxostearoyl-[acp]. Hexadecanoyl-[acp] + Malonyl-[acyl-carrier protein] <=> 3-Oxostearoyl-[acp] + Acyl-carrier protein + CO2 (R07762, EC 2.3.1.179, 2.3.1.41). Catalysed by 3-oxoacyl-[acyl-carrier-protein] synthase I: LVJ94_47795; 3-oxoacyl-[acyl-carrier-protein] synthase II: fabF, LVJ94_12795, LVJ94_16310, LVJ94_16315, LVJ94_22270, LVJ94_34335, LVJ94_34370, LVJ94_47805, LVJ94_47810, LVJ94_47815.
- 3-Oxostearoyl-[acp] <=> (3R)-3-Hydroxyoctadecanoyl-[acyl-carrier protein]. 3-Oxostearoyl-[acp] + NADPH + H+ <=> (3R)-3-Hydroxyoctadecanoyl-[acyl-carrier protein] + NADP+ (R07763, EC 1.1.1.100). Catalysed by 3-oxoacyl-[acyl-carrier protein] reductase: LVJ94_01415, LVJ94_10310, LVJ94_11535, LVJ94_12755, LVJ94_13915, LVJ94_15060, LVJ94_22485, LVJ94_26905, LVJ94_30325, LVJ94_47785, LVJ94_47830, fabG, LVJ94_50800, LVJ94_51295.
- (2E)-Octadecenoyl-[acp] <=> Octadecanoyl-[acyl-carrier protein]. (2E)-Octadecenoyl-[acp] + NADH + H+ <=> Octadecanoyl-[acyl-carrier protein] + NAD+ (R07765, EC 1.3.1.9). Catalysed by enoyl-[acyl-carrier protein] reductase I: LVJ94_38275.
- Octadecanoyl-[acyl-carrier protein] => Oleoyl-[acyl-carrier protein]. Octadecanoyl-[acyl-carrier protein] + 2 Reduced ferredoxin + Oxygen + 2 H+ <=> Oleoyl-[acyl-carrier protein] + 2 Oxidized ferredoxin + 2 H2O (R03370, EC 1.14.19.2). Catalysed by acyl-[acyl-carrier protein] desaturase: LVJ94_16330.
- Hexadecanoyl-[acp] => Hexadecenoyl-[acyl-carrier protein]. Hexadecanoyl-[acp] + 2 Reduced ferredoxin + Oxygen + 2 H+ <=> Hexadecenoyl-[acyl-carrier protein] + 2 Oxidized ferredoxin + 2 H2O (R08161, EC 1.14.19.2). Catalysed by acyl-[acyl-carrier protein] desaturase: LVJ94_16330.
- Long-chain fatty acid => Long-chain acyl-CoA. ATP + Long-chain fatty acid + CoA <=> AMP + Diphosphate + Long-chain acyl-CoA (R00390, EC 6.2.1.3). Catalysed by long-chain-fatty-acid---CoA ligase: LVJ94_08425, LVJ94_13270, LVJ94_18620, LVJ94_25515, LVJ94_44700.
- Malonate => Malonyl-CoA. ATP + Malonate + CoA <=> AMP + Diphosphate + Malonyl-CoA (R12300, EC 6.2.1.76, 6.2.1.-). Catalysed by malonyl-CoA/methylmalonyl-CoA synthetase: LVJ94_13190.

## Other genes on the map
- acpP (LVJ94_12750): (GenBank) acyl carrier protein [K02078]
- LVJ94_16235: phosphopantetheine-binding protein [K02078]
- LVJ94_16325: acyl carrier protein [K02078]
- LVJ94_16335: acyl carrier protein [K02078]
- LVJ94_21655: acyl carrier protein [K02078]
- LVJ94_22275: phosphopantetheine-binding protein [K02078]
- LVJ94_24260: phosphopantetheine-binding protein [K02078]
- LVJ94_33015: acyl carrier protein [K02078]

## Modules complete in this genome
- beta-Oxidation, acyl-CoA synthesis (M00086)
- Fatty acid biosynthesis, initiation (M00082)
